Organism: Parambassis ranga. Proteins placed by automatic annotation (unreviewed entries).

Sub-pathway: UMP from uridine
Step 1 of 1: uridine/cytidine kinase (EC 2.7.1.48). Genes: uckl1a (A0A6P7IQM8), uckl1b (A0A6P7IUM5), uck1 (A0A6P7J811), uck2b (A0A6P7K158)
  uridine + ATP = UMP + ADP + H(+) [RHEA:16825]
  cytidine + ATP = CMP + ADP + H(+) [RHEA:24674]
Step 1 of 1: uridine/cytidine kinase (EC 2.7.1.48). Genes: LOC114428911 (A0A6P7HHP8), uck2a (A0A6P7I3F0), uckl1b (A0A6P7I9R7)
  cytidine + ATP = CMP + ADP + H(+) [RHEA:24674]
  uridine + ATP = UMP + ADP + H(+) [RHEA:16825]

Sub-pathway: uracil from uridine (phosphorylase route)
Step 1 of 1: uridine phosphorylase (EC 2.4.2.3); pyrimidine-nucleoside phosphorylase (EC 2.4.2.2). Genes: upp2 (A0A6P7HGX0), upp1 (A0A6P7K2Z4)
  uridine + phosphate = alpha-D-ribose 1-phosphate + uracil [RHEA:24388]

Pathway: UMP biosynthesis via salvage pathway (pyrimidine metabolism) in Parambassis ranga.
